Organism: Pseudoalteromonas rubra. Proteins placed by automatic annotation (unreviewed entries).

Member: tRNA (guanine(46)-N(7))-methyltransferase (EC 2.1.1.33). Genes: trmB (TW77_17375, A0A0F4QI96)
  guanosine(46) in tRNA + S-adenosyl-L-methionine = N(7)-methylguanosine(46) in tRNA + S-adenosyl-L-homocysteine [RHEA:42708]

Pathway: N(7)-methylguanine-tRNA biosynthesis (trna modification) in Pseudoalteromonas rubra.
